Pathway: Base excision repair - Burkholderia lata
KEGG pathway bur03410
Organism: Burkholderia lata (Prokaryotes > Bacteria > Betaproteobacteria > Burkholderia)
Genes are placed on KEGG's reference pathway by orthology. The organism may not use every step.
Class: Genetic Information Processing > Replication and repair

Base excision repair (BER) is the predominant DNA damage repair pathway for the processing of small base lesions, derived from oxidation and alkylation damages. BER is normally defined as DNA repair initiated by lesion-specific DNA glycosylases and completed by either of the two sub-pathways: short-patch BER where only one nucleotide is replaced and long-patch BER where 2-13 nucleotides are replaced. Each sub-pathway of BER relies on the formation of protein complexes that assemble at the site of the DNA lesion and facilitate repair in a coordinated fashion. This process of complex formation appears to provide an increase in specificity and efficiency to the BER pathway, thereby facilitating the maintenance of genome integrity by preventing the accumulation of highly toxic repair intermediates.

[Genes]
- Bcep18194_A5669: endonuclease III / DNA-(apurinic or apyrimidinic site) lyase [K10773; EC 3.2.2.-, 4.2.99.18]
- Bcep18194_A3616: Uracil-DNA glycosylase [K03648; EC 3.2.2.27]
- Bcep18194_A6127: A/G-specific DNA-adenine glycosylase [K03575; EC 3.2.2.31]
- Bcep18194_A6105: DNA-3-methyladenine glycosylase II [K03652; EC 3.2.2.21]
- Bcep18194_A6128: DNA-(apurinic or apyrimidinic site) lyase / Formamidopyrimidine-DNA glycosylase [K10563; EC 3.2.2.23, 4.2.99.18]
- Bcep18194_A4930: DNA-3-methyladenine glycosylase II [K01247; EC 3.2.2.21]
- Bcep18194_A6507: DNA-3-methyladenine glycosylase II [K01247; EC 3.2.2.21]
- Bcep18194_A5383: 3-methyladenine DNA glycosylase/8-oxoguanineDNA glycosylase [K01247; EC 3.2.2.21]
- Bcep18194_B2719: DNA-3-methyladenine glycosylase II [K13529; EC 3.2.2.21]
- Bcep18194_A3347: DNA-3-methyladenine glycosylase I [K01246; EC 3.2.2.20]
- Bcep18194_A6106: G/U mismatch-specific uracil-DNA glycosylase [K03649; EC 3.2.2.28]
- Bcep18194_A5352: Phage SPO1 DNA polymerase-related protein [K21929; EC 3.2.2.27]
- Bcep18194_A6456: Exodeoxyribonuclease III xth [K01142; EC 3.1.11.2]
- Bcep18194_A5454: Exodeoxyribonuclease III [K01142; EC 3.1.11.2]
- Bcep18194_B2218: DNA polymerase A [K02335; EC 2.7.7.7]
- Bcep18194_A5422: exonuclease RecJ [K07462; EC 3.1.-.-]
- Bcep18194_A5334: DNA ligase (NAD+) [K01972; EC 6.5.1.2]
